Fatty acid oxidation in Brevibacterium massiliense 5401308
Subsystem of AGORA2 Brevibacterium massiliense 5401308, a genome-scale metabolic model of Brevibacterium massiliense 5401308, version 2.01. It holds 8 reactions and 10 genes.

- Acetyl-CoA + Butanoyl-CoA <-> 3-Oxohexanoyl-CoA + CoA in the cytosol. acetyl-CoA C-acyltransferase (butanoyl-CoA) (r) (EC 2.3.1.16), encoded by (g.25151.CDS.1640 or g.25151.CDS.851 or g.25151.CDS.1245 or g.25151.CDS.1188) or (g.25151.CDS.851 or g.25151.CDS.1245 or g.25151.CDS.1640 or g.25151.CDS.1188 or g.25151.CDS.1400). MetaNetX MNXR343.
- Acetyl-CoA + Hexanoyl-CoA (n-C6:0CoA) <-> 3-Oxooctanoyl-CoA + CoA in the cytosol. acetyl-CoA C-acyltransferase (hexanoyl-CoA) (r) (EC 2.3.1.16), encoded by g.25151.CDS.1640 or g.25151.CDS.1245 or g.25151.CDS.851 or g.25151.CDS.1188. MetaNetX MNXR344.
- Acetyl-CoA + Octanoyl-CoA (n-C8:0CoA) <-> 3-Oxodecanoyl-CoA + CoA in the cytosol. acetyl-CoA C-acyltransferase (octanoyl-CoA) (r) (EC 2.3.1.16), encoded by g.25151.CDS.1188 or g.25151.CDS.1640 or g.25151.CDS.1245 or g.25151.CDS.851. MetaNetX MNXR345.
- Acetyl-CoA + Decanoyl-CoA (n-C10:0CoA) <-> 3-Oxododecanoyl-CoA + CoA in the cytosol. acetyl-CoA C-acyltransferase (decanoyl-CoA) (r) (EC 2.3.1.16), encoded by g.25151.CDS.851 or g.25151.CDS.1245 or g.25151.CDS.1640 or g.25151.CDS.1188. MetaNetX MNXR346.
- Acetyl-CoA + Dodecanoyl-CoA (n-C12:0CoA) <-> 3-Oxotetradecanoyl-CoA + CoA in the cytosol. acetyl-CoA C-acyltransferase (dodecanoyl-CoA) (r) (EC 2.3.1.16), encoded by g.25151.CDS.1245 or g.25151.CDS.851 or g.25151.CDS.1640 or g.25151.CDS.1188. MetaNetX MNXR347.
- Acetyl-CoA + Tetradecanoyl-CoA (n-C14:0CoA) <-> 3-oxopalmitoyl-CoA(4-) + CoA in the cytosol. acetyl-CoA C-acyltransferase (tetradecanoyl-CoA) (r) (EC 2.3.1.16), encoded by g.25151.CDS.1640 or g.25151.CDS.851 or g.25151.CDS.1245 or g.25151.CDS.1188. MetaNetX MNXR348.
- acyl carrier protein + Acetyl-CoA <-> Acetyl-ACP + CoA in the cytosol. Acetyl Coenzyme A Acp Transacylase (EC 2.3.1.38), encoded by g.25151.CDS.1283 and (g.25151.CDS.326 or g.25151.CDS.1528). MetaNetX MNXR35617.
- acyl carrier protein + Malonyl-CoA <-> CoA + Malonyl-[acyl-carrier protein] in the cytosol. Malonyl Coenzyme A-Acp Transacylase (EC 2.3.1.85), encoded by g.25151.CDS.945 or g.25151.CDS.1436. MetaNetX MNXR35619.

Genes: g.25151.CDS.1640, g.25151.CDS.851, g.25151.CDS.1245, g.25151.CDS.1188, g.25151.CDS.1400, g.25151.CDS.1283, g.25151.CDS.326, g.25151.CDS.1528, g.25151.CDS.945, g.25151.CDS.1436